Organism: Poseidonocella sedimentorum. Proteins placed by automatic annotation (unreviewed entries).

Sub-pathway: lipid IV(A) from (3R)-3-hydroxytetradecanoyl-[acyl-carrier-protein] and UDP-N-acetyl-alpha-D-glucosamine
Step 1 of 6: acyl-[acyl-carrier-protein]--UDP-N-acetylglucosamine O-acyltransferase (EC 2.3.1.129). Genes: lpxA (SAMN04515673_10378, A0A1I6DEH5)
  a (3R)-hydroxyacyl-[ACP] + UDP-N-acetyl-alpha-D-glucosamine = a UDP-3-O-[(3R)-3-hydroxyacyl]-N-acetyl-alpha-D-glucosamine + holo-[ACP] [RHEA:67812]
Step 2 of 6: UDP-3-O-acyl-N-acetylglucosamine deacetylase (EC 3.5.1.108). Genes: lpxC (SAMN04515673_101121, A0A1I6CP40)
  a UDP-3-O-[(3R)-3-hydroxyacyl]-N-acetyl-alpha-D-glucosamine + H2O = a UDP-3-O-[(3R)-3-hydroxyacyl]-alpha-D-glucosamine + acetate [RHEA:67816]
Step 6 of 6: tetraacyldisaccharide 4'-kinase (EC 2.7.1.130). Genes: lpxK (SAMN04515673_11161, A0A1I6EFS3)
  a lipid A disaccharide + ATP = a lipid IVA + ADP + H(+) [RHEA:67840]

Pathway: lipid IV(A) biosynthesis (glycolipid biosynthesis) in Poseidonocella sedimentorum.
